Organism: Noviherbaspirillum autotrophicum. Proteins placed by automatic annotation (unreviewed entries).

Sub-pathway: L-homocysteine from S-adenosyl-L-homocysteine
Step 1 of 1: adenosylhomocysteinase (EC 3.13.2.1). Genes: ahcY (TSA66_22375, A0A0C1Y7T3)
  S-adenosyl-L-homocysteine + H2O = L-homocysteine + adenosine [RHEA:21708]

Pathway: L-homocysteine biosynthesis (amino-acid biosynthesis) in Noviherbaspirillum autotrophicum.
